Dimethylallyl diphosphate biosynthesis in Eubacterium maltosivorans

Class: Isoprenoid biosynthesis. Proteins placed by automatic annotation (unreviewed entries).

Sub-pathway: dimethylallyl diphosphate from (2E)-4-hydroxy-3-methylbutenyl diphosphate
Step 1 of 1: 4-hydroxy-3-methylbut-2-enyl diphosphate reductase (EC 1.17.7.4). Genes: ispH (CPZ25_004825, A0A2A5TA71)
  dimethylallyl diphosphate + 2 oxidized [2Fe-2S]-[ferredoxin] + H2O = (2E)-4-hydroxy-3-methylbut-2-enyl diphosphate + 2 reduced [2Fe-2S]-[ferredoxin] + 2 H(+) [RHEA:24825]
  isopentenyl diphosphate + 2 oxidized [2Fe-2S]-[ferredoxin] + H2O = (2E)-4-hydroxy-3-methylbut-2-enyl diphosphate + 2 reduced [2Fe-2S]-[ferredoxin] + 2 H(+) [RHEA:24488]
